Pathway: Nitrogen metabolism - Corynebacterium ulcerans 809
KEGG pathway cuc00910
Organism: Corynebacterium ulcerans 809 (Prokaryotes > Bacteria > Actinomycetota > Corynebacterium)
Projected from a reference pathway through KEGG orthologs, so not all of it need apply to this organism.
Class: Metabolism > Energy metabolism

The biological process of the nitrogen cycle is a complex interplay among different microorganisms catalyzing different reactions, where nitrogen is found in various oxidation states ranging from +5 in nitrate to -3 in ammonia. The core nitrogen cycle involves four reduction pathways and two oxidation pathways. Nitrogen fixation is the process of reducing atmospheric molecular nitrogen to ammonia, a biologically useful reduced form incorporated into amino acids and other vital compounds. The ability of fixing atmospheric nitrogen by the nitrogenase enzyme complex is present in restricted prokaryotes (diazotrophs). The other reduction pathways are assimilatory nitrate reduction and dissimilatory nitrate reduction both for conversion to ammonia, and denitrification. Denitrification is a respiration in which nitrate or nitrite is reduced as a terminal electron acceptor under low oxygen or anoxic conditions, producing gaseous nitrogen compounds (N2, NO and N2O) to the atmosphere. The two oxidation pathways are nitrification and anaerobic ammonium oxidation (anammox). Nitrification is the oxidation of ammonia (NH3) with oxygen into nitrite followed by the oxidation of nitrite into nitrate. The first step is performed by ammonia-oxidizing microorganisms (e.g., Nitrosomonas and Nitrosococcus) and the second step by nitrite-oxidizing microorganisms (e.g., Nitrobacter). Anammox is a biochemical process of oxidizing ammonium (NH4+) into dinitrogen gas (N2) using nitrite as an electron acceptor. It occurs in the anammoxosome, a membrane bound compartment inside the cytoplasm, of anammox bacteria (e.g., Planctomycetes).

Reactions
  Nitrite => Ammonia. Ammonia + 2 H2O + 6 Ferricytochrome c <=> Nitrite + 6 Ferrocytochrome c + 6 H+ (R05712, EC 1.7.2.2). Catalysed by nitrite reductase (cytochrome c-552): CULC809_01927; cytochrome c nitrite reductase small subunit: CULC809_01928.
  Ammonia => L-Glutamine. ATP + L-Glutamate + Ammonia <=> ADP + Orthophosphate + L-Glutamine (R00253, EC 6.3.1.2). Catalysed by glutamine synthetase: glnA2 (CULC809_01552), glnA1 (CULC809_01567).
  L-Glutamate <=> Ammonia. L-Glutamate + NADP+ + H2O <=> 2-Oxoglutarate + Ammonia + NADPH + H+ (R00248, EC 1.4.1.4). Catalysed by glutamate dehydrogenase (NADP+): gdh (CULC809_01445).
  CO2 => HCO3-. HCO3- + H+ <=> CO2 + H2O (R10092, EC 4.2.1.1). Catalysed by carbonic anhydrase: CULC809_00624, bca (CULC809_01839).
  2-Nitropropane => Nitrite. Ethylnitronate + Oxygen + Reduced FMN <=> Acetaldehyde + Nitrite + FMN + H2O (R00025, EC 1.13.12.16). Catalysed by nitronate monooxygenase: CULC809_00743.

Compounds on the reference map, across all species
Oxygen; CO2; Ammonia; L-Glutamate; Formate; L-Glutamine; Nitrite; Carbamoyl phosphate; Hydroxylamine; Nitrate; HCO3-; Formamide; Nitric oxide; Nitrogen; Nitrile; Nitrous oxide; Cyanate; Carbamate; Hydrazine; Nitroalkane

Related pathways
  Arginine biosynthesis; Alanine, aspartate and glutamate metabolism; Cyanoamino acid metabolism; Glyoxylate and dicarboxylate metabolism; Methane metabolism; Other carbon fixation pathways
